# Glycoside Hydrolase family GH30_7

CAZy family.
Mechanism: Retaining e
Clan: GH-A
3D Structure Status: ( β / α ) 8 barrel
Catalytic Nucleophile/Base: Glu (experimental)
Catalytic Proton Donor: Glu (inferred)
Note: Following St John et al. [FEBS Letters 584:4435-4441 (2010); PMID: 20932833] several GH5 subfamilies have been reassigned to GH30. The subfamilies in GH30 are now indicated.

Activities (name, then the residues and bonds around the reacting bond, then the reactant):
EC 3.2.1.8: xylan endo-b-1,4-xylosidase bDXylp 1,4 bDXylp 1,4 bDXylp 1,4 bDXylp H2O
EC 3.2.1.37: xylan exo-b-1,4-xylosidase [bDXylp 1,4 bDXylp 1,4 bDXylp H2O
EC 3.2.1.156: reducing end xylan exo-b-1,4-xylosidase bDXylp 1,4 bDXylp 1,4 DXylp] H2O
EC 3.2.1.-: glucuronoxylan endo-b-1,4-xylosidase (bDGlcpA-1,2)bDXylp 1,4 bDXylp 1,4 bDXylp 1,4 bDXylp H2O
EC 3.2.1.-: glucuronoxylan exo-b-1,4-xylobiosidase [bDXylp 1,4 bDXylp 1,4 bDXylp 1,4 (bDGlcpA_4OMe-1,2)bDXylp H2O
EC 3.2.1.-: exo-b-1,4-xylobiosidase [bDXylp 1,4 bDXylp 1,4 bDXylp 1,4 bDXylp H2O
Characterized enzymes:
exo-β-1,4-xylanase (XylD) (acidic), EC 3.2.1.37 - Bispora sp. MEY-1; GenBank ADG62369.1; UniProt D6MYS9
endo-β-1,4-xylanase 30B (Pp08282) (Xyn30B), EC 3.2.1.8 - Penicillium parvum 4-14 / CCTCC M2015404; GenBank XQT18480.1
glucuronoxylan endo-β-1,4-xylanase (PsExlA; N7473_007826), EC 3.2.1.8 - Penicillium subrubescens IBT 31985; GenBank KAJ5891598.1
exo-β-1,4-xylobiosidase (TeXbhA; T310_8068), EC 3.2.1.- - Rasamsonia emersonii CBS 393.64; GenBank KKA17994.1; UniProt A0A0F4YIE4
bifunctional glucuronoxylanase / xylobiohydrolase (SlXyn30A; AWJ20_568) (Xyn30A), EC 3.2.1.-, 3.2.1.- - Sugiyamaella lignohabitans CBS 10342; GenBank ANB12318.1; UniProt A0A161HKM6
reducing end-specific exoxylanase A (Xyn30A; TCE0_047r17950) (Xyn30A), EC 3.2.1.156 - Talaromyces cellulolyticus Y-94; GenBank GAM43270.1; UniProt A0A0B8MZ29; PDB 8IDP, 8IDQ
bifunctional endo-glucuronoxylanase and exo-xylobiohydrolase (TcXyn30B) B (Xyn30B; TCE0_018f06110) (Xyn30B), EC 3.2.1.37, 3.2.1.- - Talaromyces cellulolyticus Y-94; GenBank GAM36763.1; UniProt A0A4V8H018, A0A510NXC4; PDB 6IUJ, 6KRL, 6KRN
endoxylanase C (TcXyn30C; TCE0_039f12750), EC 3.2.1.8, 3.2.1.- - Talaromyces cellulolyticus Y-94; GenBank GAM40414.1; UniProt A0A6N4SL16; PDB 6M5Z
endo-β-1,4-xylanase active on arabinoxylan and glucuronoxylan (XynC; XYNC; GH30), EC 3.2.1.8 - Talaromyces purpureogenus ATCC MYA-38; GenBank AKH40280.1; UniProt A0A0F7KIJ8
bifunctional glucuronoxylan endo-β-1,4-xylosidase / exo-β-1,4-xylosidase (ExlA; TtExlA; TtXyn30A; MYCTH_38558) (Xyn30A), EC 3.2.1.-, 3.2.1.-, 3.2.1.- - Thermothelomyces thermophilus ATCC 42464; GenBank AEO55025.1; UniProt G2Q1N4; PDB 7NCX, 7O0E, 8C48, 8CBC, 8P67
exo-β-1,4-xylobiosidase (TtXbhA; Gxhl; MYCTH_101800), EC 3.2.1.- - Thermothelomyces thermophilus ATCC 42464; GenBank AEO57693.1; UniProt G2QEB0
glucuronoxylan hydrolase (xylanase cleaving 4-Me-GlcA or GlcA-substituted xylan) (XYN VI; TRIREDRAFT_69276), EC 3.2.1.- - Trichoderma reesei QM6a; GenBank EGR45006.1; UniProt G0RV92
exo-xylanase IV (Xyn4;XYN IV), EC 3.2.1.156 - Trichoderma reesei Rut C30; GenBank AAP64786.1